# Pyruvate metabolism - Geobacillus zalihae
KEGG pathway gza00620
Organism: Geobacillus zalihae (Prokaryotes > Bacteria > Bacilli > Geobacillus)
Derived from the reference map by orthology, which does not show that the pathway is active here.
Class: Metabolism > Carbohydrate metabolism

## Pyruvate oxidation, pyruvate => acetyl-CoA (module M00307, complete in this genome)
1. Pyruvate + Thiamin diphosphate => 2-(alpha-Hydroxyethyl)thiamine diphosphate. Pyruvate + Thiamin diphosphate <=> 2-(alpha-Hydroxyethyl)thiamine diphosphate + CO2 (R00014, EC 1.2.4.1). Catalysed by pyruvate dehydrogenase E1 component subunit alpha: pdhA (IC807_00950), pdhA (IC807_12190); pyruvate dehydrogenase E1 component subunit beta: pdhB (IC807_00955), IC807_12185.
2. 2-(alpha-Hydroxyethyl)thiamine diphosphate + Enzyme N6-(lipoyl)lysine <=> [Dihydrolipoyllysine-residue acetyltransferase] S-acetyldihydrolipoyllysine + Thiamin diphosphate (R03270, EC 1.2.4.1). Catalysed by pyruvate dehydrogenase E1 component subunit alpha: pdhA; pyruvate dehydrogenase E1 component subunit beta: pdhB, IC807_12185.
3. [Dihydrolipoyllysine-residue acetyltransferase] S-acetyldihydrolipoyllysine <=> Acetyl-CoA + Enzyme N6-(dihydrolipoyl)lysine. Acetyl-CoA + Enzyme N6-(dihydrolipoyl)lysine <=> CoA + [Dihydrolipoyllysine-residue acetyltransferase] S-acetyldihydrolipoyllysine (R02569, EC 2.3.1.12). Catalysed by pyruvate dehydrogenase E2 component (dihydrolipoyllysine-residue acetyltransferase): IC807_00960, IC807_02755, IC807_12195, IC807_17190.
  Alternative to steps 1-3: Pyruvate => Acetyl-CoA. Pyruvate + CoA + NAD+ <=> Acetyl-CoA + CO2 + NADH + H+ (R00209, EC 1.2.1.104). Catalysed by pyruvate dehydrogenase E1 component subunit alpha: pdhA; pyruvate dehydrogenase E1 component subunit beta: pdhB, IC807_12185; dihydrolipoyl dehydrogenase: lpdA (IC807_00965), lpdA (IC807_02760), lpdA (IC807_08045); pyruvate dehydrogenase E2 component (dihydrolipoyllysine-residue acetyltransferase): IC807_00960, IC807_02755, IC807_12195, IC807_17190. Alternatively: 2 Reduced ferredoxin + Acetyl-CoA + CO2 + 2 H+ <=> 2 Oxidized ferredoxin + Pyruvate + CoA (R01196, EC 1.2.7.11). Catalysed by 2-oxoglutarate/2-oxoacid ferredoxin oxidoreductase subunit alpha: IC807_02120; 2-oxoglutarate/2-oxoacid ferredoxin oxidoreductase subunit beta: IC807_02125.
4. Enzyme N6-(dihydrolipoyl)lysine <=> Enzyme N6-(lipoyl)lysine. Enzyme N6-(dihydrolipoyl)lysine + NAD+ <=> Enzyme N6-(lipoyl)lysine + NADH + H+ (R07618, EC 1.8.1.4). Catalysed by dihydrolipoyl dehydrogenase: lpdA.

## Phosphate acetyltransferase-acetate kinase pathway, acetyl-CoA => acetate (module M00579, complete in this genome)
1. Acetyl-CoA <=> Acetyl phosphate. Acetyl-CoA + Orthophosphate <=> CoA + Acetyl phosphate (R00230, EC 2.3.1.8). Catalysed by phosphate acetyltransferase: pta (IC807_13105); putative phosphotransacetylase: IC807_00560.
2. Acetyl phosphate <=> Acetate. ATP + Acetate <=> ADP + Acetyl phosphate (R00315, EC 2.7.2.1). Catalysed by acetate kinase: IC807_10110.

## Further reactions
  Oxaloacetate <=> (S)-Malate. (S)-Malate + NAD+ <=> Oxaloacetate + NADH + H+ (R00342, EC 1.1.1.37). Catalysed by malate dehydrogenase: mdh (IC807_09885).
  Phosphoenolpyruvate => Pyruvate. ATP + Pyruvate <=> ADP + Phosphoenolpyruvate (R00200, EC 2.7.1.40). Catalysed by pyruvate kinase: pyk (IC807_09910), IC807_11245.
  Acetyl phosphate => Acetate. Acetyl phosphate + H2O <=> Acetate + Orthophosphate (R00317, EC 3.6.1.7). Catalysed by acylphosphatase: IC807_15735.
  Acetate <=> Acetyl adenylate. ATP + Acetate <=> Diphosphate + Acetyl adenylate (R00316, EC 6.2.1.1). Catalysed by acetyl-CoA synthetase: IC807_10010, IC807_10150, acsA (IC807_10205).
  Acetyl adenylate <=> Acetyl-CoA. Acetyl adenylate + CoA <=> AMP + Acetyl-CoA (R00236, EC 6.2.1.1). Catalysed by acetyl-CoA synthetase: IC807_10010, IC807_10150, acsA.
  Acetyl-CoA => Acetoacetyl-CoA. 2 Acetyl-CoA <=> CoA + Acetoacetyl-CoA (R00238, EC 2.3.1.9). Catalysed by acetyl-CoA C-acetyltransferase: IC807_04355, IC807_13015.
  Acetyl-CoA => (S)-Malate. (S)-Malate + CoA <=> Acetyl-CoA + H2O + Glyoxylate (R00472, EC 2.3.3.9). Catalysed by malate synthase: IC807_03715.
  (S)-Malate <=> Pyruvate. (S)-Malate + NAD+ <=> Pyruvate + CO2 + NADH + H+ (R00214, EC 1.1.1.38). Catalysed by malate dehydrogenase (oxaloacetate-decarboxylating): IC807_03060, IC807_03720.
  Pyruvate => Oxaloacetate. ATP + Pyruvate + HCO3- <=> ADP + Orthophosphate + Oxaloacetate (R00344, EC 6.4.1.1). Catalysed by pyruvate carboxylase: pyc (IC807_01060).
  Acetyl-CoA => Malonyl-CoA. ATP + Acetyl-CoA + HCO3- <=> ADP + Orthophosphate + Malonyl-CoA (R00742, EC 6.4.1.2). Catalysed by acetyl-CoA carboxylase, biotin carboxylase subunit: accC (IC807_04055), accC (IC807_08145); acetyl-CoA carboxylase carboxyl transferase subunit alpha: accA (IC807_09920); acetyl-CoA carboxylase carboxyl transferase subunit beta: IC807_09925; acetyl-CoA carboxylase biotin carboxyl carrier protein: IC807_04060, accB (IC807_08150).
  Acetyl-CoA => alpha-Isopropylmalate. alpha-Isopropylmalate + CoA <=> Acetyl-CoA + 3-Methyl-2-oxobutanoic acid + H2O (R01213, EC 2.3.3.13). Catalysed by 2-isopropylmalate synthase: IC807_09430.
  (R)-Lactate => Pyruvate. (R)-Lactate + 2 Ferricytochrome c <=> Pyruvate + 2 Ferrocytochrome c + 2 H+ (R00197, EC 1.1.2.4). Catalysed by D-lactate dehydrogenase (cytochrome): IC807_12180.
  Oxaloacetate <=> Phosphoenolpyruvate. ATP + Oxaloacetate <=> ADP + Phosphoenolpyruvate + CO2 (R00341, EC 4.1.1.49). Catalysed by phosphoenolpyruvate carboxykinase (ATP): pckA (IC807_10410).
  Phosphoenolpyruvate => Pyruvate. Nucleoside triphosphate + Pyruvate <=> NDP + Phosphoenolpyruvate (R02320, EC 2.7.1.40). Catalysed by pyruvate kinase: pyk, IC807_11245.
  (S)-Malate <=> Fumarate. (S)-Malate <=> Fumarate + H2O (R01082, EC 4.2.1.2). Catalysed by fumarate hydratase, class I: IC807_15810; fumarate hydratase, class II: fumC (IC807_14895).
  (S)-Malate <=> Oxaloacetate. (S)-Malate + FAD <=> Oxaloacetate + FADH2 (R01257, EC 1.1.5.4). Catalysed by malate dehydrogenase (quinone): IC807_02795.
  (S)-Lactate <=> Pyruvate. (S)-Lactate + NAD+ <=> Pyruvate + NADH + H+ (R00703, EC 1.1.1.27). Catalysed by L-lactate dehydrogenase: IC807_16140.
  Ethanol <=> Acetaldehyde. Ethanol + NADP+ <=> Acetaldehyde + NADPH + H+ (R00746, EC 1.1.1.2). Catalysed by alcohol dehydrogenase (NADP+): IC807_14440.
  Acetaldehyde <=> Acetyl-CoA. Acetaldehyde + CoA + NAD+ <=> Acetyl-CoA + NADH + H+ (R00228, EC 1.2.1.10). Catalysed by acetaldehyde dehydrogenase: IC807_03360.
  Acetaldehyde <=> Acetate. Acetaldehyde + NAD+ + H2O <=> Acetate + NADH + H+ (R00710, EC 1.2.1.3). Catalysed by aldehyde dehydrogenase (NAD+): IC807_03410, IC807_06170.
  Acetaldehyde <=> Acetate. Acetaldehyde + NADP+ + H2O <=> Acetate + NADPH + H+ (R00711, EC 1.2.1.-). Catalysed by aldehyde dehydrogenase: IC807_12060.
  Ethanol <=> Acetaldehyde. Ethanol + NAD+ <=> Acetaldehyde + NADH + H+ (R00754, EC 1.1.1.1). Catalysed by S-(hydroxymethyl)glutathione dehydrogenase / alcohol dehydrogenase: IC807_10055.
  (R)-S-Lactoylglutathione => (R)-Lactate. (R)-S-Lactoylglutathione + H2O <=> Glutathione + (R)-Lactate (R01736, EC 3.1.2.6). Catalysed by hydroxyacylglutathione hydrolase: IC807_08355.
  Methylglyoxal <=> (S)-Lactaldehyde. (S)-Lactaldehyde + NADP+ <=> Methylglyoxal + NADPH + H+ (R02260, EC 1.1.1.283). Catalysed by methylglyoxal/glyoxal reductase: IC807_16350.
  (R)-S-Lactoylglutathione <=> Methylglyoxal. (R)-S-Lactoylglutathione <=> Glutathione + Methylglyoxal (R02530, EC 4.4.1.5). Catalysed by lactoylglutathione lyase: IC807_02435.

## Other genes on the map
  IC807_17030: fumarylacetoacetate hydrolase family protein [K29029; EC 5.3.2.2]

## Compounds on the reference map, across all species
Pyruvate; Acetyl-CoA; Acetate; Oxaloacetate; Succinate; Formate; Thiamin diphosphate; Phosphoenolpyruvate; Malonyl-CoA; Acetaldehyde; Fumarate; (S)-Malate; (S)-Lactate; Acetyl phosphate; (R)-Lactate; Acetoacetyl-CoA; (S)-Lactaldehyde; Ethanol; Methylglyoxal; (R)-Lactaldehyde; (R)-2-Hydroxybutane-1,2,4-tricarboxylate; (R)-2-Ethylmalate; alpha-Isopropylmalate; Acetylenedicarboxylate; (R)-S-Lactoylglutathione; 2-Hydroxyethylenedicarboxylate; 2-(alpha-Hydroxyethyl)thiamine diphosphate; Acetyl adenylate; 2-Propylmalate; Enzyme N6-(lipoyl)lysine; Enzyme N6-(dihydrolipoyl)lysine; [Dihydrolipoyllysine-residue acetyltransferase] S-acetyldihydrolipoyllysine

## Modules complete in this genome
  Phosphate acetyltransferase-acetate kinase pathway, acetyl-CoA => acetate (M00579)
  Pyruvate oxidation, pyruvate => acetyl-CoA (M00307)

## Related pathways
  Glycolysis / Gluconeogenesis; Citrate cycle (TCA cycle); Fatty acid biosynthesis; Alanine, aspartate and glutamate metabolism; Glycine, serine and threonine metabolism; Valine, leucine and isoleucine biosynthesis; Lysine biosynthesis; Glyoxylate and dicarboxylate metabolism; Propanoate metabolism; Butanoate metabolism; Nicotinate and nicotinamide metabolism
